DTTP biosynthesis in Olsenella porci

Class: Pyrimidine metabolism. Proteins placed by automatic annotation (unreviewed entries).

Member: thymidylate synthase (EC 2.1.1.45). Genes: thyA (FYJ68_08555, A0A6N7XFT0)
  dUMP + (6R)-5,10-methylene-5,6,7,8-tetrahydrofolate = 7,8-dihydrofolate + dTMP [RHEA:12104]
